Lysine biosynthesis in Sulfurospirillum multivorans DSM 12446
Subsystem of EMBL GEMs Sulfurospirillum multivorans DSM 12446, a genome-scale metabolic model of Sulfurospirillum multivorans DSM 12446. It holds 3 reactions and 2 genes.
The model file names no subsystems; reactions are grouped by the subsystem or pathway that their identifiers have in BiGG, VMH, KEGG or MetaCyc, so a group may be only a fragment of its pathway.

1. L-2,3,4,5-tetrahydrodipicolinate N2-acetyltransferase, EC 2.3.1.89
   Acetyl-CoA + H2O + 2,3,4,5-Tetrahydrodipicolinate → CoA + N-Acetyl-L-2-amino-6-oxopimelate  (cytosol)
   Genes: WP_025346238.1

2. E N-acetyl-L,L-diaminopimelate aminotransferase, EC 2.6.1.-
   L-Glutamate + N-Acetyl-L-2-amino-6-oxopimelate ⇌ 2-Oxoglutarate + N6-Acetyl-LL-2,6-diaminoheptanedioate  (cytosol)
   Genes: WP_025344270.1

3. N-acetyl-L,L-diaminopimelate deacetylase, EC 3.5.1.47
   H2O + N6-Acetyl-LL-2,6-diaminoheptanedioate ⇌ LL-2,6-Diaminoheptanedioate + Acetate  (cytosol)

Genes: WP_025344270.1, WP_025346238.1